phaeogem Fistulifera solaris: guanosine nucleotides degradation I
Organism: Fistulifera solaris
3 reactions and 23 genes.

1. 5'-nucleotidase (RXN-7609)
   GMP + H2O -> guanosine + phosphate  (cytosol)
   Genes: (FisN_3Hh369 and FisN_3Lh369) or (FisN_32Lh050 and FisN_32Hh050) or (FisN_1Hh378 and FisN_1Lh378) or (FisN_1Hh646 and FisN_1Lh646) or (FisN_26Hh177 and FisN_26Lh177) or (FisN_3Hh063 and FisN_3Lh063) or (FisN_5Hh125 and FisN_5Lh125)

2. Xanthosine ribohydrolase (RXN0-363)
   xanthosine + H2O -> D-ribofuranose + xanthine  (cytosol)
   Genes: (FisN_11Hh332 and FisN_11Lh332) or (FisN_22Hu064) or (FisN_8Hh363 and FisN_8Lh363) or (FisN_20Lh119 and FisN_20Hh119)

3. xanthine dehydrogenase/oxidase (RXN0-901)
   xanthine + NAD+ + H2O <-> urate + NADH + H+  (cytosol)
   Genes: FisN_16Hh007 and FisN_16Lh007